Pleural mesothelioma
Organism: Equus caballus. WikiPathways WP5087.
This pathway was inferred from Homo sapiens pathway WP5087.gpml (WP5087_r20260827113600) with a 96.0% conversion rate.
Classified as: malignant pleural mesothelioma; mesothelial cell; altered autophagy pathway; mesothelial cell of pleura; disease pathway

Pleural mesothelioma (PM) is a rare type of cancer affecting the mesothelial cells of the lungs. 80% of the patients have been exposed to asbestos before being diagnosed, but only 5% of the people exposed to asbestos develop mesothelioma.  
Through a literature study and community workshop, several pathways have been identified to contribute to the development of the disease, which are captured in this PM pathway. Frequently mutated genes are highlighted in bold, where red nodes indicate tumor suppressor genes, and yellow indicates oncogenes. 
This pathway has been published in Frontiers in Oncology. 

Protein phosphorylation sites were added based on information from PhosphoSitePlus (R).

Interactions:
- (COL4A1, COL4A2, COL4A3, COL4A4, COL4A5, COL4A6) -> (COL4A1, COL4A2, COL4A3, COL4A4, COL4A5, COL4A6) (dashed line)
- (COL4A1, COL4A2, COL4A3, COL4A4, COL4A5, COL4A6) binds (ITGB1, ITGA1, ITGA2, ITGA3, ITGA4, FAM171B (ITGAV), ITGA6, ITGB2, ITGB3, ITGB4)
- FN1 -> FN1 (dashed line)
- FN1 binds (ITGB1, ITGA1, ITGA2, ITGA3, ITGA4, FAM171B (ITGAV), ITGA6, ITGB2, ITGB3, ITGB4)
- Ca²⁺ [endoplasmic reticulum] -> Ca²⁺
- Ca²⁺ -> Ca²⁺ [mitochondria]
- Ca²⁺ [mitochondria] -> [TCA cycle] [mitochondria]
- Ca²⁺ [mitochondria] -> CYCS [mitochondria] (PMID 28614305)
- CYCS [mitochondria] -> CYCS
- CYCS -> [Apoptosis]
- PDK1 -> (AKT1, AKT3, AKT2)
- PDK1 -> (RPS6KB1, RPS6KB2) (dashed line)
- (AKT1, AKT3, AKT2) -| FOXO1
- (AKT1, AKT3, AKT2) -> [PI3K-Akt signaling pathway]
- (AKT1, AKT3, AKT2) -> MDM2 (PMID 26358421)
- (AKT1, AKT3, AKT2) -> NFKB1 (PMID 26078352)
- (AKT1, AKT3, AKT2) -| (TSC1, TSC2)
- (AKT1, AKT3, AKT2) -| CDKN1A [nucleus] (PMID 27282309)
- FOXO1 -> Cell growth
- MDM2 -| CDKN1A (PMID 26358421)
- MDM2 -> (AKT1, AKT3, AKT2) (PMID 26358421)
- MDM2 -> MDM2 [nucleus] (dashed line; PMID 26358421)
- CDKN1A -> Growth arrest (PMID 26358421)
- MDM2 [nucleus] -| TP53 [nucleus] (PMID 26358421, 27282309)
- MDM2 [nucleus] -> HIF1A [nucleus] (PMID 26358421)
- TP53 [nucleus] drives transcription or translation of (PUMA, WDR5, CDKN1A, BAX) (PMID 26358421)
- TP53 [nucleus] -| (BCL2, MCL1) (PMID 26358421)
- TP53 [nucleus] -> MDM2 [nucleus] (PMID 27282309)
- TP53 [nucleus] -> CDKN1A [nucleus] (PMID 27282309)
- (PUMA, WDR5, CDKN1A, BAX) -> [Apoptosis] (PMID 26358421)
- (BCL2, MCL1) -| mitochondria (PMID 26358421)
- mitochondria -> [Apoptosis] (PMID 26358421)
- CDKN1A [nucleus] -| CCNE1 [nucleus] (PMID 27282309)
- CDKN1A [nucleus] -| CCND1 [nucleus] (PMID 27282309)
- (TSC1, TSC2) -> RHEB
- RHEB -> AKT1S1:TELO2:TTI1:MLST8:DEPTOR:MTOR:RPTOR complex
- AKT1S1:TELO2:TTI1:MLST8:DEPTOR:MTOR:RPTOR complex -> (RPS6KB1, RPS6KB2)
- AKT1S1:TELO2:TTI1:MLST8:DEPTOR:MTOR:RPTOR complex -> EIF4EBP1 [nucleus]
- (RPS6KB1, RPS6KB2) -> RPS6 [nucleus]
- (RPS6KB1, RPS6KB2) -> EIF4B [nucleus]
- EIF4EBP1 [nucleus] -> EIF4G1 [nucleus]
- EIF4G1 [nucleus] -> Transcription [nucleus]
- (LAMA1, LAMC1, LAMA2, LAMA3, LAMA4, LAMA5, LAMB1, LAMB2, LAMB3, LAMC2, LAMC3) -> (LAMA1, LAMC1, LAMA2, LAMA3, LAMA4, LAMA5, LAMB1, LAMB2, LAMB3, LAMC2, LAMC3) (dashed line)
- (LAMA1, LAMC1, LAMA2, LAMA3, LAMA4, LAMA5, LAMB1, LAMB2, LAMB3, LAMC2, LAMC3) binds (ITGB1, ITGA1, ITGA2, ITGA3, ITGA4, FAM171B (ITGAV), ITGA6, ITGB2, ITGB3, ITGB4)
- DNA-damage [nucleus] -> ATM [nucleus] (PMID 27282309)
- DNA-damage [nucleus] -> TP53 [nucleus] (PMID 27282309)
- ATM [nucleus] -> BAP1 [nucleus] (PMID 27282309, 33462414)
- ATM [nucleus] -> TP53 [nucleus] (PMID 27282309)
- ATM [nucleus] -| MDM2 [nucleus] (PMID 27282309)
- BAP1 [nucleus] -> ITPR3 [endoplasmic reticulum] (Stabilisation of ITPR3 through deubiquitination; PMID 31283845, 28614305, 34226685, 33462414)
- BAP1 [nucleus] -> MCL1 [nucleus]
- BAP1 [nucleus] -> BCL2 [nucleus] (PMID 33462414)
- BAP1 [nucleus] -> BARD1 [nucleus] (PMID 27282309, 34226685, 23550303)
- BAP1 [nucleus] -| (DDIT3, ATF3) (PMID 33462414)
- BAP1 [nucleus] binds ASXL1 [nucleus] (PMID 23550303)
- BAP1 [nucleus] -> [Histone modifications] [nucleus] (PMID 34226685)
- BAP1 [nucleus] -> KDM6A [nucleus]
- BAP1 [nucleus] -> KMT2C [nucleus] (PMID 33462414)
- BAP1 [nucleus] -> HCFC1 [nucleus] (PMID 21484256, 33462414)
- BAP1 [nucleus] binds YY1:HCFC1 complex (PMID 23550303, 33462414)
- BAP1 [nucleus] binds OGT:HCFC1 complex (PMID 23550303, 33462414)
- BARD1 [nucleus] -> BARD1:BRCA1 complex (promoted by BRCA1 [nucleus])
- BARD1:BRCA1 complex -> [DNA repair] [nucleus]
- (DDIT3, ATF3) -> [Unfolded protein response] [nucleus]
- ASXL1 [nucleus] -> [Histone modifications] [nucleus] (PMID 23550303)
- KDM6A [nucleus] -> [Histone modifications] [nucleus]
- KMT2C [nucleus] -> [Histone modifications] [nucleus] (PMID 33462414)
- HCFC1 [nucleus] stimulates E2F1 [nucleus] (PMID 21484256)
- E2F1 [nucleus] -> [Cell cycle] [nucleus] (PMID 27282309)
- YY1:HCFC1 complex stimulates E2F1 [nucleus] (PMID 33462414)
- OGT:HCFC1 complex -> PPARGC1A [nucleus] (PMID 23550303)
- OGT:HCFC1 complex stimulates E2F1 [nucleus] (PMID 33462414)
- PPARGC1A [nucleus] -> [Gluconeogenesis] [nucleus] (PMID 23550303)
- (SETD2, SETD5, SETDB1) -> [Histone modifications] [nucleus] (PMID 31283845)
- HMGB1 [nucleus] -> HMGB1 (dashed line)
- HMGB1 [nucleus] -> HMGB1 [nucleus] (dashed line)
- HMGB1 -> AGER
- AGER -| AKT1S1:TELO2:TTI1:MLST8:DEPTOR:MTOR:RPTOR complex
- AKT1S1:TELO2:TTI1:MLST8:DEPTOR:MTOR:RPTOR complex -> (ATG13, ULK1, RB1CC1)
- (ATG13, ULK1, RB1CC1) -> BECN1
- BECN1 -> [Autophagy]
- HMGB1 [nucleus] -> BECN1
- (EFNA1, FGF1, FGF11, FGF10, EFNA2, EGF, FGF12, CSF1, ANGPT4, ANGPT2, ANGPT1, VEGFA, EFNA3, EFNA4, EFNA5, FGF14, FGF5, FGF19, FGF17, FGF18, FGF2, FGF3, FGF4, FGF6, FGF7, FGF8, FGF9, VEGFD, HGF, IGF1, IGF2, INS, KITLG, FLT3LG, VEGFC, VEGFB, PDGFB, PGF, PDGFA, NGF, PDGFC, FGF21, FGF23, FGF22, PDGFD, FGF20, FGF13, NTF3, NTF4, BDNF, TGFA) binds (FGFR2, KDR, INSR, FGFR3, IGF1R, KIT, FGFR1, EPHA2, EGFR, CSF1R, FGFR4, FLT1, FLT4, NGFR, MET, PDGFRA, PDGFRB, TEK, FLT3, NTRK1, NTRK2)
- glucose -> glucose (dashed line)
- RBBP4:SUZ12:EED:EZH2 complex -> [Histone modifications] [nucleus] (PMID 30642555)
- MDM4 [nucleus] -| TP53 [nucleus]
- Tryptophan -> Tryptophan (dashed line)
- Tryptophan => Kynurenine (catalysed by IDO1)
- ULK2 -| AKT1S1:TELO2:TTI1:MLST8:DEPTOR:MTOR:RPTOR complex
- CUL1 [nucleus] -| CCNE1:CDK2 complex (PMID 27282309)
- GABPA -> TERT [nucleus] (PMID 32768523)
- TERT [nucleus] -> Metastasis Angiogenesis DNA methylation Genetic aberrations Cell survival & growth Replicative immortality [nucleus] (PMID 31285550)
- (MYC, MAX, MAD1L1) -> TERT [nucleus] (PMID 31285550)
- CDKN2A (LOC100146270) [nucleus] drives transcription or translation of CDKN2A (LOC100146270) [nucleus]
- CDKN2A (LOC100146270) [nucleus] -| MDM2 [nucleus] (PMID 27282309)
- CDKN2A (LOC100146270) [nucleus] -| CDK4:CCND1 complex (PMID 27282309)
- RING1:PHC1:BMI1:RNF2 complex -> [Histone modifications] [nucleus]
- Arginine -> Arginine (dashed line)
- NFKB1 -> TERT [nucleus] (PMID 33232793)
- (SP1, STAT1, FABP4) -> TERT [nucleus] (PMID 33329574)
- PTK2:SRC complex -> (PIK3CA, PIK3CB, PIK3CD, PIK3CG) (PMID 32882916)
- PTK2:SRC complex -> HRAS (PMID 32882916)
- HRAS -> HRAS
- MAP2K1 -> MAPK1 (PMID 23395095)
- MAPK1 -> c-fos (PMID 23395095)
- MAPK1 -> FOSL1 [nucleus] (PMID 23395095)
- FOSL1 [nucleus] -> AP-1 dependent genes/Repair genes [nucleus] (PMID 23395095)
- (TGFB1, CXCL12, IL6, FGF2) -> Cancer-associated fibroblasts (dashed line; PMID 31867277)
- Cancer-associated fibroblasts -> (PDGFA, PDGFB, PDGFC, PDGFD) (PMID 31867277)
- Cancer-associated fibroblasts -> (CCL2, TGFB1, IL6) (PMID 31867277, 34073720)
- Cancer-associated fibroblasts -> (VEGFA, VEGFB, VEGFC, VEGFD) (PMID 31867277)
- Cancer-associated fibroblasts -> HGF (PMID 31867277)
- Cancer-associated fibroblasts -> CCN2 (PMID 34073720)
- (PDGFA, PDGFB, PDGFC, PDGFD) binds (PDGFRA, PDGFRB) (PMID 31867277)
- (VEGFA, VEGFB, VEGFC, VEGFD) -> [Angiogenesis] (PMID 31867277)
- HGF binds MET (PMID 31867277)
- (CTBP1, CTBP2) -| (TCF7L1, TCF7, LEF1, TCF7L2, CTNNB1) (PMID 15686623)
- (TCF7L1, TCF7, LEF1, TCF7L2, CTNNB1) drives transcription or translation of (PLAU, CCND1, JUN, CCND3, FOSL1, MYC, CCND2) (PMID 15686623)
- (PLAU, CCND1, JUN, CCND3, FOSL1, MYC, CCND2) -> Cell growth, differentiation [nucleus]
- GTP:HRAS complex -> RAF1 (PMID 23395095)
- RAF1 -> (MAP2K1, MAP2K2) (PMID 23395095)
- (MAP2K1, MAP2K2) -> (MAPK3, MAPK1) (PMID 23395095, 32882916)
- (MAPK3, MAPK1) -> MNK; RSK (RPS6KA1, RPS6KA5, MKNK1, MKNK2, RPS6KA3, RPS6KB1, RPS6KB2)
- (MAPK3, MAPK1) -> CCND1 [nucleus] (PMID 32882916)
- MNK; RSK (RPS6KA1, RPS6KA5, MKNK1, MKNK2, RPS6KA3, RPS6KB1, RPS6KB2) -> Transcription [nucleus]
- (VEGFA, VEGFB, VEGFC, VEGFD) -> (VEGFA, VEGFB, VEGFC, VEGFD) (dashed line; PMID 28740119)
- EGFR -> (PIK3CA, PIK3CB, PIK3CD, PIK3CG)
- EGFR -> HRAS
- EGFR -> JAK1
- JAK1 -> STAT1 (PMID 26078352)
- STAT1 -> Cell survival (PMID 26078352)
- PRKAB2:PRKAB1:PRKAA2:PRKAG1:PRKAA1:PRKAG2:PRKAG3 complex -| YAP1:WWTR1 complex (PMID 29565815)
- YAP1:WWTR1 complex binds (TEAD1, TEAD2, TEAD3, TEAD4)
- (TEAD1, TEAD2, TEAD3, TEAD4) -> (PLCB4, CCND1, FOXM1, CCN2) (PMID 29565815)
- (PLCB4, CCND1, FOXM1, CCN2) -> Tumorigenesis & Proliferation [nucleus]
- VGLL4 [nucleus] -| (TEAD1, TEAD2, TEAD3, TEAD4) (PMID 29565815)
- (CSF1, CCL2, IL10, CCL4, CXCL6, CXCL12, TGFB1, IL34) -> Tumor-associated macrophages (dashed line)
- Tumor-associated macrophages -> Collagenolysis
- Tumor-associated macrophages -> Phagocytosis
- Tumor-associated macrophages -> (IL10, prostaglandin E2) (dashed line)
- Collagenolysis -> Collagenolysis
- Phagocytosis -> Phagocytosis
- (IL10, prostaglandin E2) -> T-Lymphocytes (dashed line)
- CTNNB1 -> (TCF7L1, TCF7, LEF1, TCF7L2, CTNNB1) (inhibited by CHD8 [nucleus], SOX17 [nucleus]; dashed line; PMID 15686623)
- CTNNB1 -> CTNNB1 {P at Ser37, P at Ser33, P at Thr41} (catalysed by GSK3B; PMID 15686623)
- CTNNB1 {P at Ser37, P at Ser33, P at Thr41} -> [Wnt signaling] (dashed line)
- CTNNB1 {P at Ser37, P at Ser33, P at Thr41} -> CTNNB1 {P at Ser37, Ub, P at Thr41, P at Ser33} (PMID 15686623)
- CTNNB1 {P at Ser37, Ub, P at Thr41, P at Ser33} -> [26S Proteasome Degradation]
- (ACTA2, ACTA1, ACTB, ACTC1, ACTG1, ACTG2) -| LATS1:LATS2 complex (PMID 29565815)
- LATS1:LATS2 complex -| YAP1:WWTR1 complex (promoted by NF2; PMID 30101371)
- LATS1:LATS2 complex -> 2xYWHAB:YAP1:WWTR1 complex
- 2xYWHAB:YAP1:WWTR1 complex -> Degradation (inhibited by CDK7; PMID 32882916)
- (CCL5, CD47) -> Tumor-associated macrophages (dashed line)
- (CD274, LGALS9, CXCL10, CXCL6, CXCL12, TGFB1) -> T-Lymphocytes (dashed line)
- (MINK1, TNIK, MAP4K1, MAP4K2, MAP4K4, MAP4K3) -> LATS1:LATS2 complex
- (MINK1, TNIK, MAP4K1, MAP4K2, MAP4K4, MAP4K3) -> STK38L:NDRG1 complex
- MST1 -> LATS1:LATS2 complex (PMID 32882916)
- AMOT -> SAV1:MST1:STK3 complex (dashed line)
- SAV1:MST1:STK3 complex -> STK38L:NDRG1 complex
- SAV1:MST1:STK3 complex -| LIN28B (PMID 29565815)
- LIN28B -| let-7 RNA (PMID 29565815)
- let-7 RNA -| (MYC, HRAS) (PMID 29565815)
- CXXC4 -| (DVL3, DVL2, DVL1) (PMID 15686623)
- (DVL3, DVL2, DVL1) -| (GSK3B, APC, AXIN1) (PMID 15686623)
- WWC1 -> SAV1:MST1:STK3 complex
- (CSF2, VEGFA, VEGFB, VEGFC, VEGFD, CXCL6, CXCL1, IL6, CXCL12, CSF3) -> Myeloid-Derived Suppressor Cells (dashed line)
- Myeloid-Derived Suppressor Cells -> (CD274, ROS) (dashed line)
- (CD274, ROS) -> T-Lymphocytes (dashed line)
- SENP2 -| (DVL3, DVL2, DVL1) (PMID 15686623)
- AJUBA -| SAV1:MST1:STK3 complex
- CASP1 -> IL-1B
- CASP1 -> HMGB1
- IL-1B -> IL-1B (dashed line)
- IL-1B -> Other chemokines/ cytokines
- Other chemokines/ cytokines -> Chronic inflammation, proliferation, angiogenesis, resistance to apoptosis
- Chronic inflammation, proliferation, angiogenesis, resistance to apoptosis -> MM
- MM -> MM (promoted by TAMs)
- HMGB1 -> Chronic inflammation, proliferation, angiogenesis, resistance to apoptosis
- (RASSF1, RASSF4, RASSF3, RASSF2, RASSF7, RASSF6, RASSF5) -> SAV1:MST1:STK3 complex (PMID 24607545, 28327630)
- (ROS, RNS) -> MAP2K5 (PMID 23395095)
- (ROS, RNS) -> NLRP3
- MAP2K5 -> MAPK7 (PMID 23395095)
- MAPK7 -> JUN [nucleus] (PMID 23395095)
- NLRP3 -> Pro IL-1B
- Pro IL-1B -> IL-1B
- Chemokines, Cytokines, Pro-angiogenic factors -> Chemokines, Cytokines, Pro-angiogenic factors (dashed line)
- Chemokines, Cytokines, Pro-angiogenic factors -> Chronic inflammation, proliferation, angiogenesis, resistance to apoptosis
- KREMEN1 -| (LRP5, LRP6) (PMID 15686623)
- CD44 -| NF2 (PMID 30073421)
- NF2 -| AKT1S1:TELO2:TTI1:MLST8:DEPTOR:MTOR:RPTOR complex (PMID 27282309)
- NF2 -> SAV1:MST1:STK3 complex
- Integrins -> (MMP9, MMP2) (PMID 26078352)
- Integrins -> (PDGF (PDGFA), VEGFA, PIGF) (PMID 26078352)
- Integrins => RNS (PMID 26078352)
- (MMP9, MMP2) -> [Cell migration] (PMID 26078352)
- (PDGF (PDGFA), VEGFA, PIGF) -> [Angiogenesis] (PMID 26078352)
- Inflammatory cytokines, cellular stresses -> MEKK; ASK; MLK (MAP3K5, MAP3K9, MAP3K1, MAP3K2, MAP3K3, MAP3K4, MAP3K6, MAP3K10, MAP3K11)
- Inflammatory cytokines, cellular stresses -> [MAPK signaling pathway]
- MEKK; ASK; MLK (MAP3K5, MAP3K9, MAP3K1, MAP3K2, MAP3K3, MAP3K4, MAP3K6, MAP3K10, MAP3K11) -> (MAP2K6, MAP2K3)
- MEKK; ASK; MLK (MAP3K5, MAP3K9, MAP3K1, MAP3K2, MAP3K3, MAP3K4, MAP3K6, MAP3K10, MAP3K11) -> (MAP2K4, MAP2K7)
- (MAP2K6, MAP2K3) -> MAPK14
- MAPK14 -> (MEF2D, ATF2, STAT1, CREB1, RPS6KA5, ELK1, MAX, HMGN1, DDIT3, MYC) (dashed line)
- MAPK14 -> MNK; MK (MKNK1, MAPKAPK2, MKNK2) (dashed line)
- (MAP2K4, MAP2K7) -> (MAPK8, MAPK9, MAPK10)
- (MAPK8, MAPK9, MAPK10) -> MAPKAPK2 [nucleus] (dashed line)
- (CDH5, CDH1, CDH10, CDH17, CDH9, CDH16, CDH6, CDH13, CDH20, CDH2, CDH19, CDH22, CDH8, CDH24, CDH18, CDH12, CDH7, CDH15, CDH11, CDH3, CDH4) -> NF2
- HGF binds MET (PMID 12612292)
- MET stimulates MMP12 (MMP3) (PMID 12612292)
- MET stimulates MMP9 (PMID 12612292)
- AREG binds EGFR (PMID 12612292)
- EGFR stimulates MMP12 (MMP3) (PMID 12612292)
- EGFR stimulates MMP9 (PMID 12612292)
- (DKK2, DKK4, DKK1) -| (LRP5, LRP6) (PMID 15686623)
- SOST -| (LRP5, LRP6) (PMID 15686623)
- IGF2 binds IGF1R (PMID 12612292)
- IGF1R stimulates MMP12 (MMP3) (PMID 12612292)
- IGF1R stimulates MMP9 (PMID 12612292)
- IGF1 binds IGF1R (PMID 12612292)
- BTC binds EGFR (PMID 12612292)
- KITLG binds KIT (PMID 12612292)
- KIT stimulates MMP12 (MMP3) (PMID 12612292)
- WIF1 -| Frizzled Ligands (WNT3A, WNT7A (LOC111768287), WNT11, WNT1, WNT5B, WNT2, WNT2B, WNT6, WNT5A, WNT16, WNT4, WNT3, WNT10B, WNT7B, WNT10A) (PMID 15686623)
- Frizzled Ligands (WNT3A, WNT7A (LOC111768287), WNT11, WNT1, WNT5B, WNT2, WNT2B, WNT6, WNT5A, WNT16, WNT4, WNT3, WNT10B, WNT7B, WNT10A) -> (FZD3, FZD8, FZD10, FZD7, SFRP4, FZD1, FZD6, FZD5, FZD9, FZD2) (inhibited by SERPINF1, (SFRP1, SFRP2, SFRP4, SFRP5); PMID 15686623)
- (FZD3, FZD8, FZD10, FZD7, SFRP4, FZD1, FZD6, FZD5, FZD9, FZD2) -> (DVL3, DVL2, DVL1) (inhibited by YWHAB:WWTR1 complex; PMID 15686623)
- FGF1 binds (FGFR1, FGFR2, FGFR3, FGFR4) (PMID 24780002)
- (FGFR1, FGFR2, FGFR3, FGFR4) stimulates MMP12 (MMP3) (PMID 12612292)
- (FGFR1, FGFR2, FGFR3, FGFR4) stimulates MMP9 (PMID 12612292)
- FGF2 binds (FGFR1, FGFR2, FGFR3, FGFR4) (PMID 24780002)
- HBEGF binds EGFR (PMID 12612292)
- TGFA binds EGFR (PMID 12612292)
- Stiff and fibronectin rich ECM -> (ITGB1, ITGA1, ITGA2, ITGA3, ITGA4, FAM171B (ITGAV), ITGA6)
- (ITGB1, ITGA1, ITGA2, ITGA3, ITGA4, FAM171B (ITGAV), ITGA6) -> SRC [nucleus] (inhibited by (CTNNA1, CTNNA2, CTNNA3); PMID 30101371)
- (ITGB1, ITGA1, ITGA2, ITGA3, ITGA4, FAM171B (ITGAV), ITGA6) -> (PAK1, PAK2, PAK3, PAK4, PAK5, PAK6) (PMID 30101371)
- (ITGB1, ITGA1, ITGA2, ITGA3, ITGA4, FAM171B (ITGAV), ITGA6) -> (MAPK8, MAPK9, MAPK10) (PMID 30101371)
- SRC [nucleus] -> YAP1:WWTR1 complex (PMID 30101371)
- (PAK1, PAK2, PAK3, PAK4, PAK5, PAK6) -| NF2 (PMID 30101371)
- (MAPK8, MAPK9, MAPK10) -> LIMD1
- LIMD1 -| LATS1:LATS2 complex (PMID 30101371)
- NOTUM -| Frizzled Ligands (WNT3A, WNT7A (LOC111768287), WNT11, WNT1, WNT5B, WNT2, WNT2B, WNT6, WNT5A, WNT16, WNT4, WNT3, WNT10B, WNT7B, WNT10A) (PMID 15686623)
- PORCN -> Frizzled Ligands (WNT3A, WNT7A (LOC111768287), WNT11, WNT1, WNT5B, WNT2, WNT2B, WNT6, WNT5A, WNT16, WNT4, WNT3, WNT10B, WNT7B, WNT10A) (PMID 15686623)
- EGF binds EGFR (PMID 12612292)
- CER1 -| Frizzled Ligands (WNT3A, WNT7A (LOC111768287), WNT11, WNT1, WNT5B, WNT2, WNT2B, WNT6, WNT5A, WNT16, WNT4, WNT3, WNT10B, WNT7B, WNT10A) (PMID 15686623)
- PIP3 -> (AKT1, AKT3, AKT2)
- PIP3 -> PIP2 (inhibited by PTEN)
- PIP2 -> PIP3 (catalysed by (PIK3CA, PIK3CB, PIK3CD, PIK3CG))
- E2F1:PRB1 complex -> PRB1 [nucleus] (promoted by CCNE1:CDK2 complex, CDK4:CCND1 complex; PMID 27282309)
- PRB1 [nucleus] -> E2F1:PRB1 complex (PMID 27282309)

Also drawn, without a connecting line: (BAX, BAK1); (FRAT1, FRAT2); (CSNK1A1, CSNK1A1L); MCU [mitochondria]; SLC2A1; SHC1; GRB2; SOS1; BTRC; CSNK1E; MMP2; MMP14

Genes and proteins (431): TCF7L1, TCF7, YWHAB, ASXL1, CCN2, TGFB1, RBBP4, MAPK8, MYC, PLCB4, KDM6A, PORCN, CSF2, SUZ12, CD274, RASSF1, DKK2, RING1, AREG, ITGB1, BARD1, ITGA1, CXCL12, PHC1, TGFA, SOST, PDGFRA, RASSF4, BTC, HCFC1, KMT2C, ACTA2, FGF2, BAG2, DDIT3, RASSF3, ITPR3, EED, IGF1, IDO1, VGLL4, CYCS, CCND1, FGF1, MCU, HGF, LAMA1, WIF1, VEGFA, RASSF2, EZH2, CER1, RASSF7, RAF1, ACTA1, FN1, IGF1R, ATF3, SLC3A2, COL4A1, PPARGC1A, NOTUM, DKK4, BMI1, IL6, FOXM1, DKK1, LAMC1, MDM4, SERPINF1, SPARC, ACTB, CSF1, LIMD1, RASSF6, FGFR1, SLC2A1, CCL2, IL10, CTNNA1, CD44, MET, RASSF5, LIN28B, YY1, KITLG, RNF2, HBEGF, KIT, EGFR, BRCA1, CDK4, TP53, BCL2, LOC100146270, BAX, AGER, CCNE1, HIF1A, MCL1, MMP9, CDK7, PDK1, MAP3K5, NF2, HRAS, NFKB1, MAP2K5, GRB2, TSC1, CUL1, ATM, STAT1, SP1, MAPK14, SHC1, SAV1, MAPK1, LATS1, ATG13, JAK1, CDKN1A, CDK2, SETD2, ULK2, HMGB1, MMP2, MAP2K4, E2F1, LATS2, PDGFA, BTRC, MAX, WWC1, GABPA, IL-1B, FOXO1, MST1, MAPK3, EIF4G1, JUN, NLRP3, PTK2, RHEB, MDM2, AJUBA, SETD5, RPS6KA1, MAP2K1, MAP3K9, PIGF, FOSL1, TEAD1, TSC2, CASP1, AMOT, WDR5, EIF4EBP1, SRC, BAP1, PTEN, MAPK7, MAP2K6, TERT, BECN1, BAK1, ULK1, SETDB1, MAD1L1, SOS1, FABP4, RB1CC1, MKNK1, MAPKAPK2, YAP1, WWTR1, AKT1S1, TELO2, TTI1, MLST8, DEPTOR, MTOR, Pro IL-1B, PAK1, PAK2, PAK3, PAK4, PAK5, PAK6, VEGFB, VEGFC, VEGFD, PDGFB, PDGFC, PDGFD, MMP3, MMP14, EGF, FGFR2, FGFR3, FGFR4, IGF2, PDGFRB, COL4A2, COL4A3, COL4A4, COL4A5, COL4A6, LAMA2, LAMA3, LAMA4, LAMA5, LAMB1, LAMB2, LAMB3, LAMC2, LAMC3, ITGA2, ITGA3, ITGA4, ITGAV, ITGA6, ITGB2, ITGB3, ITGB4, CCL4, CXCL10, CXCL6, SLC7A5, IL34, CXCL1, CSF3, CDH5, CDH1, CDH10, CDH17, CDH9, CDH16, CDH6, CDH13, CDH20, CDH2, CDH19, CDH22, CDH8, CDH24, CDH18, CDH12, CDH7, CDH15, CDH11, CDH3, CDH4, PRKAB2, PRKAB1, PRKAA2, PRKAG1, PRKAA1, PRKAG2, PRKAG3, KDR, INSR, EPHA2, CSF1R, FLT1, FLT4, NGFR, TEK, FLT3, NTRK1, NTRK2, BOLA3, EFNA1, FGF11, FGF10, EFNA2, FGF12, ANGPT4, ANGPT2, ANGPT1, EFNA3, EFNA4, EFNA5, FGF14, FGF5, FGF19, FGF17, FGF18, FGF3, FGF4, FGF6, FGF7, FGF8, FGF9, INS, FLT3LG, PGF, NGF, FGF21, FGF23, FGF22, FGF20, FGF13, NTF3, NTF4, BDNF, CCL5, CD47, ACTC1, ACTG1, ACTG2, CTNNA2, CTNNA3, MOB1B, TEAD2, TEAD3, TEAD4, STK3, MAPK9, MAPK10, MINK1, TNIK, MAP4K1, MAP4K2, MAP4K4, MAP4K3, STK38L, NDRG1, FZD3, FZD8, FZD10, FZD7, SFRP4, FZD1, FZD6, FZD5, FZD9, FZD2, SFRP1, SFRP2, SFRP5, WNT3A, LOC111768287, WNT11, WNT1, WNT5B, WNT2, WNT2B, WNT6, WNT5A, WNT16, WNT4, WNT3, WNT10B, WNT7B, WNT10A, ROR1, RYK, ROR2, LRP5, LRP6, KREMEN1, FRAT1, GSK3B, CSNK2B, APC, CSNK1E, CTNNB1, CSNK1A1, CSNK2A1, AXIN1, CSNK2A2, FRAT2, CXXC4, SENP2, DVL3, DVL2, DVL1, LEF1, TCF7L2, CHD8, SOX17, CTBP1, CTBP2, PLAU, CCND3, CCND2, PIK3CA, PIK3CB, PIK3CD, RPS6KB1, RPS6KB2, EIF4B, RPS6, PIK3CG, AKT1, AKT3, AKT2, MAP2K2, MAP2K7, MAP2K3, MAP3K1, MAP3K2, MAP3K3, MAP3K4, MAP3K6, MAP3K10, MAP3K11, MEF2D, ATF2, CREB1, RPS6KA5, ELK1, HMGN1, MKNK2, RPS6KA3, RPTOR, CIT, TNNT1, ADAMTS1, MAD2L1, UHRF1, PRSS23, KIF23, PODXL, TRAF2, MDK, SELE, CTHRC1, DSC3, OGT

Metabolites: Ca²⁺, glucose, PIP3, ROS, c-fos, GDP, PIP2, RNS, GTP, Arginine, Tryptophan, Kynurenine, prostaglandin E2

Linked pathways: Unfolded protein response; TCA cycle; Histone modifications; DNA repair; Cell cycle; Angiogenesis; Apoptosis; Wnt signaling; Autophagy; Cell migration; MAPK signaling pathway; 26S Proteasome Degradation; PI3K-Akt signaling pathway; JAK/STAT pathway; Gluconeogenesis
Diagram labels: Autophagy; Mesothelial cell; VDAC; Integrins; Legend; cytochrome c; Endoplasmic reticulum; Gene or protein; Laminins; Frequently mutated tumor suppressor gene; Frequently mutated oncogene; RTKs; Growth Factor; Cell survival; Metabolite; Pathway; LAT1; polycomb repressive complex 2 (PRC2); PI3K; Increased protein synthesis + Cell growth; Prognostic markers; polycomb repressive complex 1 (PRC1); Nucleus; AMPK; JNKs; p38; Microenvironment interactions; a-catenin; WNT pathway; Hippo-Merlin signaling; B1-integrin; Cadherins; MAPK pathway; Inflammation; Chemokines/ Cytokines etc.
Notes on components:
- [TCA cycle]: Also known as Krebs or citric acid cycle
- BAP1: The Cancer Genome Atlas Data Portal entry for BAP1: https://portal.gdc.cancer.gov/genes/ENSG00000163930
- BAP1: Onco KnowledgeBase entry for BAP1: https://www.oncokb.org/gene/BAP1
- BAP1: neXtProt entry for BAP1: https://www.nextprot.org/entry/NX_Q92560/
Literature for components:
- MYC: PMID 27507853
- FN1: PMID 31867277, 9378538
- MDM4: PMID 29371938
- SLC2A1: PMID 31867277
- CDKN2A (LOC100146270): PMID 12589646
- ULK2: PMID 31283845
- LATS2: PMID 31283845, 27300434
- BAP1: PMID 31283845, 27282309
- TERT: PMID 23975423, 32317288
- NF2: PMID 27300434
- MMP2: PMID 12771921
- MMP9: PMID 12771921
- MMP14: PMID 19753302
- COL4A3: PMID 31867277, 9378538
- FN1: PMID 31867277
- COL4A3: PMID 31867277
- RPTOR: PMID 27507853
References:
- Masclef L et al. (2021) Roles and mechanisms of BAP1 deubiquitinase in tumor suppression. Cell Death Differ. PMID 33462414
- Nusse R (2005) Wnt signaling in disease and in development. Cell Res. PMID 15686623
- Hylebos M et al. (2017) Large-scale copy number analysis reveals variations in genes not previously associated with malignant pleural mesothelioma. Oncotarget. PMID 29371938
- Hylebos M et al. (2016) The Genetic Landscape of Malignant Pleural Mesothelioma: Results from Massively Parallel Sequencing. J Thorac Oncol. PMID 27282309
- Dobrokhotov O et al. (2018) Mechanoregulation and pathology of YAP/TAZ via Hippo and non-Hippo mechanisms. Clin Transl Med. PMID 30101371
- Klominek J et al. (1997) Differential motile response of human malignant mesothelioma cells to fibronectin, laminin and collagen type IV: the role of beta1 integrins. Int J Cancer. PMID 9378538
- Yuan X et al. (2019) Mechanisms underlying the activation of TERT transcription and telomerase activity in human cancer: old actors and new players. Oncogene. PMID 31285550
- Bononi A et al. (2017) BAP1 regulates IP3R3-mediated Ca2+ flux to mitochondria suppressing cell transformation. Nature. PMID 28614305
- Bitra A et al. (2017) Rassf Proteins as Modulators of Mst1 Kinase Activity. Sci Rep. PMID 28327630
- Ghareghomi S et al. (2021) Fundamental insights into the interaction between telomerase/TERT and intracellular signaling pathways. Biochimie. PMID 33232793
- Zanconato F et al. (2016) YAP/TAZ at the Roots of Cancer. Cancer Cell. PMID 27300434
- Chu GJ et al. (2019) The Immune Microenvironment in Mesothelioma: Mechanisms of Resistance to Immunotherapy. Front Oncol. PMID 31867277
- Tallet A et al. (2014) Overexpression and promoter mutation of the TERT gene in malignant pleural mesothelioma. Oncogene. PMID 23975423
- Sekido Y (2018) Targeting the Hippo Pathway Is a New Potential Therapeutic Modality for Malignant Mesothelioma. Cancers (Basel). PMID 29565815
- Napoli F et al. (2021) Pathological Characterization of Tumor Immune Microenvironment (TIME) in Malignant Pleural Mesothelioma. Cancers (Basel). PMID 34073720
- Carbone M et al. (2019) Mesothelioma: Scientific clues for prevention, diagnosis, and therapy. CA Cancer J Clin. PMID 31283845
- Eletr ZM et al. (2011) An emerging model for BAP1's role in regulating cell cycle progression. Cell Biochem Biophys. PMID 21484256
- Dratwa M et al. (2020) TERT-Regulation and Roles in Cancer Formation. Front Immunol. PMID 33329574
- Urso L et al. (2016) Critical review about MDM2 in cancer: Possible role in malignant mesothelioma and implications for treatment. Crit Rev Oncol Hematol. PMID 26358421
- Pirker C et al. (2020) Telomerase Reverse Transcriptase Promoter Mutations Identify a Genomically Defined and Highly Aggressive Human Pleural Mesothelioma Subgroup. Clin Cancer Res. PMID 32317288
- Marie-Claude Jaurand et al. (2015) Biomolecular Pathways and Malignant Pleural Mesothelioma Malignant Pleural Mesothelioma: Present Status and Future Directions. DOI 10.2174/9781681081946116010017
- Cakiroglu E et al. (2020) Genomics and Functional Genomics of Malignant Pleural Mesothelioma. Int J Mol Sci. PMID 32882916
- Morani F et al. (2021) Identification of Overexpressed Genes in Malignant Pleural Mesothelioma. Int J Mol Sci. PMID 33800494
- Liu Z et al. (2003) Regulation of matrix metalloprotease activity in malignant mesothelioma cell lines by growth factors. Thorax. PMID 12612292
- Coleman SJ et al. (2014) The ins and outs of fibroblast growth factor receptor signalling. Clin Sci (Lond). PMID 24780002
- Liu XL et al. (2018) The hippo pathway provides novel insights into lung cancer and mesothelioma treatment. J Cancer Res Clin Oncol. PMID 30073421
- Kato S et al. (2016) Genomic Landscape of Malignant Mesotheliomas. Mol Cancer Ther. PMID 27507853
- Mossman BT et al. (2013) New insights into understanding the mechanisms, pathogenesis, and management of malignant mesotheliomas. Am J Pathol. PMID 23395095
- Benedetti S et al. (2015) Reactive oxygen species a double-edged sword for mesothelioma. Oncotarget. PMID 26078352
- Chapel DB et al. (2019) Molecular pathways and diagnosis in malignant mesothelioma: A review of the 14th International Conference of the International Mesothelioma Interest Group. Lung Cancer. PMID 30642555
- Illei PB et al. (2003) The use of CDKN2A deletion as a diagnostic marker for malignant mesothelioma in body cavity effusions. Cancer. PMID 12589646
- Carbone M et al. (2013) BAP1 and cancer. Nat Rev Cancer. PMID 23550303
- Whitson BA et al. (2006) Molecular pathways in malignant pleural mesothelioma. Cancer Lett. PMID 16216411
- Obacz J et al. (2021) Biological basis for novel mesothelioma therapies. Br J Cancer. PMID 34226685
- Volodko N et al. (2014) RASSF tumor suppressor gene family: biological functions and regulation. FEBS Lett. PMID 24607545
- Crispi S et al. (2009) Global gene expression profiling of human pleural mesotheliomas: identification of matrix metalloproteinase 14 (MMP-14) as potential tumour target. PLoS One. PMID 19753302
- Edwards JG et al. (2003) Matrix metalloproteinases 2 and 9 (gelatinases A and B) expression in malignant mesothelioma and benign pleura. Br J Cancer. PMID 12771921
- Yap TA et al. (2017) Novel insights into mesothelioma biology and implications for therapy. Nat Rev Cancer. PMID 28740119
- Yuan X et al. (2020) TERT promoter mutations and GABP transcription factors in carcinogenesis: More foes than friends. Cancer Lett. PMID 32768523